AMP biosynthesis via salvage pathway in Epilithonimonas vandammei

Class: Purine metabolism. Proteins placed by automatic annotation (unreviewed entries).

Sub-pathway: AMP from ADP
Step 1 of 1: adenylate kinase (EC 2.7.4.3). Genes: adk (EIB74_12230, A0A3G8Y6X3)
  AMP + ATP = 2 ADP [RHEA:12973]

Sub-pathway: AMP from adenine
Step 1 of 1: adenine phosphoribosyltransferase (EC 2.4.2.7). Genes: apt (EIB74_00280, A0A3G8ZI62)
  AMP + diphosphate = 5-phospho-alpha-D-ribose 1-diphosphate + adenine [RHEA:16609]
